Organism: Larkinella terrae. Proteins placed by automatic annotation (unreviewed entries).

Member: lipid IVA 3-deoxy-D-manno-octulosonic acid transferase (EC 2.4.99.12). Genes: GJJ30_24155 (A0A7K0ERJ3)
  lipid IVA (E. coli) + CMP-3-deoxy-beta-D-manno-octulosonate = alpha-Kdo-(2->6)-lipid IVA (E. coli) + CMP + H(+) [RHEA:28066]

Pathway: LPS core biosynthesis (bacterial outer membrane biogenesis) in Larkinella terrae.
